A KEGG organism pathway
Organism: Pseudofrankia inefficax (Prokaryotes > Bacteria > Actinomycetota > Pseudofrankia)
Projected from a reference pathway through KEGG orthologs, so not all of it need apply to this organism.

[Reactions]
di-trans,poly-cis-Undecaprenyl diphosphate => di-trans,poly-cis-Undecaprenyl phosphate. di-trans,poly-cis-Undecaprenyl diphosphate + H2O <=> di-trans,poly-cis-Undecaprenyl phosphate + Orthophosphate (R05627, EC 3.6.1.27). Catalysed by undecaprenyl-diphosphatase: FraEuI1c_2041, FraEuI1c_3972, FraEuI1c_2690.
UDP-N-acetyl-D-glucosamine + di-trans,poly-cis-Undecaprenyl phosphate => N-Acetyl-alpha-D-glucosaminyl-diphospho-ditrans,octacis-undecaprenol. UDP-N-acetyl-D-glucosamine + di-trans,poly-cis-Undecaprenyl phosphate <=> N-Acetyl-alpha-D-glucosaminyl-diphospho-ditrans,octacis-undecaprenol + UMP (R12859, EC 2.7.8.33). Catalysed by UDP-GlcNAc:undecaprenyl-phosphate/decaprenyl-phosphate GlcNAc-1-phosphate transferase: FraEuI1c_0931, FraEuI1c_2256.
N-Acetyl-alpha-D-glucosaminyl-diphospho-ditrans,octacis-undecaprenol + UDP-N-acetyl-D-mannosamine => N-Acetyl-beta-D-mannosaminyl-(1->4)-N-acetyl-alpha-D-glucosaminyl-diphospho-ditrans,octacis-undecaprenol. UDP-N-acetyl-D-mannosamine + N-Acetyl-alpha-D-glucosaminyl-diphospho-ditrans,octacis-undecaprenol <=> N-Acetyl-beta-D-mannosaminyl-(1->4)-N-acetyl-alpha-D-glucosaminyl-diphospho-ditrans,octacis-undecaprenol + UDP (R06129, EC 2.4.1.187). Catalysed by N-acetylglucosaminyldiphosphoundecaprenol N-acetyl-beta-D-mannosaminyltransferase: FraEuI1c_0193.
UDP-D-glucose + 1,2-Diacyl-sn-glycerol => beta-Glc-DAG. UDP-D-glucose + 1,2-Diacyl-sn-glycerol <=> UDP + beta-Glc-DAG (R12898, EC 2.4.1.315). Catalysed by processive 1,2-diacylglycerol beta-glucosyltransferase: FraEuI1c_3799, FraEuI1c_6904.
UDP-D-glucose + beta-Glc-DAG => Glc2-DAG. UDP-D-glucose + beta-Glc-DAG <=> UDP + Glc2-DAG (R12899, EC 2.4.1.315). Catalysed by processive 1,2-diacylglycerol beta-glucosyltransferase: FraEuI1c_3799, FraEuI1c_6904.

The pathway described above: Teichoic acid biosynthesis - Pseudofrankia inefficax
KEGG pathway fri00552
Class: Metabolism > Glycan biosynthesis and metabolism
